MapMan bin: Solute transport > carrier-mediated transport > DMT superfamily > NST-TPT group > nucleotide sugar transporter (UTR1/5)
Species: Oryza sativa ssp. indica
Database: MapMan bin assignment (PLAZA 5.0)
Identifier: 24.2.1.1.5
Parent bin: Solute transport > carrier-mediated transport > DMT superfamily > NST-TPT group

Genes assigned to this bin (3):
- OsR498G0509605700.01
- OsR498G0305126100.01
- OsR498G0612871100.01
